EMBL GEMs Nitratireductor indicus C115: Fatty Acid Degradation
Organism: Nitratireductor indicus C115
3 reactions and 4 genes.
The model file names no subsystems; reactions are grouped by the subsystem or pathway that their identifiers have in BiGG, VMH, KEGG or MetaCyc, so a group may be only a fragment of its pathway.

1. Acyl-CoA dehydrogenase (butanoyl-CoA) (ACOAD1), EC 1.3.99.2
   Crotonoyl-CoA + H+ + NADH -> Butanoyl-CoA + NAD+  (cytosol)
   Genes: WP_009450095.1

2. Acyl-CoA dehydrogenase (hexanoyl-CoA) (ACOAD2), EC 1.3.1.44
   H+ + Trans-Hex-2-enoyl-CoA + NADH -> Hexanoyl-CoA (n-C6:0CoA) + NAD+  (cytosol)
   Genes: WP_009450095.1

3. Fatty acid  CoA ligase  tetradecanoate (FACOAL140)
   ATP + CoA + Tetradecanoate (n-C14:0) -> AMP + Diphosphate + Tetradecanoyl-CoA (n-C14:0CoA)  (cytosol)
   Genes: WP_009449990.1 or WP_009451138.1 or WP_009452004.1

Genes: WP_009450095.1, WP_009449990.1, WP_009451138.1, WP_009452004.1